Hydrogen sulfide biosynthesis in Allobranchiibius huperziae

Class: Sulfur metabolism. Proteins placed by automatic annotation (unreviewed entries).

Sub-pathway: sulfite from sulfate
Step 2 of 3: adenylyl-sulfate kinase (EC 2.7.1.25). Genes: cysC (HNR15_001139, A0A853D9L8)
  adenosine 5'-phosphosulfate + ATP = 3'-phosphoadenylyl sulfate + ADP + H(+) [RHEA:24152]
